Organism: Streptomyces dioscori. Proteins placed by automatic annotation (unreviewed entries).

Other members. Genes: shc (C6Y14_29780, A0A2P8Q0D0)

Pathway: hopanoid biosynthesis (secondary metabolite biosynthesis) in Streptomyces dioscori.
